Biotin metabolism - Candidatus Planktophila limnetica
KEGG pathway plim00780
Organism: Candidatus Planktophila limnetica (Prokaryotes > Bacteria > Actinomycetota > Planktophila)
Projected from a reference pathway through KEGG orthologs, so not all of it need apply to this organism.
Class: Metabolism > Metabolism of cofactors and vitamins

Reactions:
- Malonyl-[acp] methyl ester => 3-Ketoglutaryl-[acp] methyl ester. Malonyl-[acp] methyl ester + Malonyl-[acyl-carrier protein] <=> 3-Ketoglutaryl-[acp] methyl ester + CO2 + Acyl-carrier protein (R10115, EC 2.3.1.179). Catalysed by 3-oxoacyl-[acyl-carrier-protein] synthase II: PHILAsVB114_05235.
- 3-Ketoglutaryl-[acp] methyl ester => 3-Hydroxyglutaryl-[acp] methyl ester. 3-Ketoglutaryl-[acp] methyl ester + NADPH + H+ <=> 3-Hydroxyglutaryl-[acp] methyl ester + NADP+ (R10116, EC 1.1.1.100). Catalysed by 3-oxoacyl-[acyl-carrier protein] reductase: PHILAsVB114_03755.
- Glutaryl-[acp] methyl ester => 3-Ketopimeloyl-[acp] methyl ester. Glutaryl-[acp] methyl ester + Malonyl-[acyl-carrier protein] <=> 3-Ketopimeloyl-[acp] methyl ester + CO2 + Acyl-carrier protein (R10119, EC 2.3.1.179). Catalysed by 3-oxoacyl-[acyl-carrier-protein] synthase II: PHILAsVB114_05235.
- 3-Ketopimeloyl-[acp] methyl ester => 3-Hydroxypimeloyl-[acp] methyl ester. 3-Ketopimeloyl-[acp] methyl ester + NADPH + H+ <=> 3-Hydroxypimeloyl-[acp] methyl ester + NADP+ (R10120, EC 1.1.1.100). Catalysed by 3-oxoacyl-[acyl-carrier protein] reductase: PHILAsVB114_03755.
- Biotin => Biotinyl-5'-AMP. ATP + Biotin <=> Diphosphate + Biotinyl-5'-AMP (R01074, EC 6.3.4.15). Catalysed by BirA family transcriptional regulator, biotin operon repressor / biotin---[acetyl-CoA-carboxylase] ligase: PHILAsVB114_01655.
- Biotinyl-5'-AMP => Holo-[carboxylase]. Biotinyl-5'-AMP + Apo-[carboxylase] <=> AMP + Holo-[carboxylase] (R05145, EC 6.3.4.15). Catalysed by BirA family transcriptional regulator, biotin operon repressor / biotin---[acetyl-CoA-carboxylase] ligase: PHILAsVB114_01655.
